Lacticaseibacillus paracasei subsp. tolerans FX-6
=================================================

Carbohydrate-active enzymes of this genome, by CAZy family (locus or protein name [GenBank protein]).
Taxonomy ID: 113557
Lineage: cellular organisms; Bacteria; Bacillati; Bacillota; Bacilli; Lactobacillales; Lactobacillaceae; Lacticaseibacillus; Lacticaseibacillus paracasei
Glycoside Hydrolases (GH) in 47 proteins; GlycosylTransferases (GT) in 37 proteins; Polysaccharide Lyases (PL) in 1 proteins; Carbohydrate Esterases (CE) in 3 proteins; Carbohydrate-Binding Modules (CBM) in 7 proteins

GH1 (6): OH134_03685 (LacG) [UYX01374.1]; OH134_03385 (LacG) [UYX01316.1]; OH134_11615 [UYW99949.1]; OH134_06440 [UYX01859.1]; OH134_14280 [UYX00425.1]; OH134_09945 [UYW99652.1]
GH2 (1): OH134_01925 (EbgA) [UYX01053.1]
GH3 (2): OH134_03860 [UYX01408.1]; OH134_03560 [UYX01350.1]
GH4 (2): OH134_14445 [UYX00455.1]; OH134_01850 [UYX01039.1]
GH13 (7): OH134_02125 [UYX02178.1]; OH134_03160 (TreC) [UYX01273.1]; OH134_14385 [UYX00444.1]; OH134_11230 [UYW99880.1]; OH134_05820 [UYX01744.1]; OH134_10855 [UYW99811.1]; OH134_05795 [UYX01739.1]
GH20 (1): OH134_01400 [UYX00961.1]
GH23 (1): OH134_13520 [UYX00300.1]
GH25 (3): OH134_06285 [UYX01829.1]; OH134_01155 [UYX00916.1]; OH134_02050 [UYX01076.1]
GH25+CBM50 (1): OH134_06840 [UYX01934.1]
GH25+CBM50+CBM50 (2): OH134_05290 [UYX01645.1]; OH134_04995 [UYX01589.1]
GH29 (3): OH134_14820 [UYX00526.1]; OH134_14250 [UYX00419.1]; OH134_10135 [UYW99687.1]
GH31 (1): OH134_02115 [UYX01088.1]
GH31+CBM32 (1): OH134_15000 [UYX00560.1]
GH32 (2): OH134_01975 [UYX01063.1]; OH134_11240 [UYW99882.1]
GH35 (1): OH134_01425 [UYX00965.1]
GH36 (2): OH134_11135 [UYW99863.1]; OH134_06115 [UYX01798.1]
GH38 (1): OH134_14295 [UYX00428.1]
GH65 (1): OH134_05805 [UYX01741.1]
GH73 (1): OH134_06495 [UYX01870.1]
GH125 (1): OH134_14290 [UYX00427.1]
GH170 (2): OH134_11115 [UYW99861.1]; OH134_15245 [UYX00606.1]
GHnc (3): OH134_02145 [UYX01092.1]; OH134_00145 [UYX00725.1]; OH134_02705 [UYX01196.1]
GT2 (13): OH134_01140 [UYX00913.1]; OH134_01145 [UYX00914.1]; OH134_06365 [UYX01844.1]; OH134_01225 [UYX00929.1]; OH134_10990 [UYW99836.1]; OH134_03595 [UYX01357.1]; OH134_10970 [UYW99832.1]; OH134_03895 [UYX01415.1]; OH134_01165 [UYX02170.1]; OH134_06465 [UYX01864.1]; OH134_03370 [UYX01313.1]; OH134_03670 [UYX01371.1]; OH134_01135 [UYX00912.1]
GT4 (9): OH134_04640 [UYX01526.1]; OH134_11000 [UYW99838.1]; OH134_05375 [UYX01660.1]; OH134_05370 [UYX01659.1]; OH134_06870 [UYX01939.1]; OH134_15445 [UYX00643.1]; OH134_04645 [UYX01527.1]; OH134_10995 [UYW99837.1]; OH134_08810 [UYW99432.1]
GT5 (1): OH134_10865 (GlgA) [UYW99813.1]
GT8 (6): OH134_06380 [UYX01847.1]; OH134_06405 [UYX01852.1]; OH134_06100 [UYX01795.1]; OH134_06105 [UYX01796.1]; OH134_06400 [UYX01851.1]; OH134_06395 (fragment) [UYX01850.1]
GT28 (1): OH134_07500 (MurG) [UYX02061.1]
GT32 (1): OH134_01150 [UYX00915.1]
GT35 (1): OH134_10860 [UYW99812.1]
GT51 (3): OH134_04385 [UYX01505.1]; OH134_09690 [UYW99602.1]; OH134_08510 [UYW99374.1]
GT119 (2): OH134_07070 [UYX01977.1]; OH134_07700 [UYX02211.1]
PL8 (1): OH134_14455 [UYX00457.1]
CE4 (1): OH134_10705 [UYW99784.1]
CE9 (2): OH134_01420 (NagA) [UYX00964.1]; OH134_10085 (NagA) [UYW99678.1]
CBM34+GH13 (1): OH134_05800 [UYX01740.1]
CBM48+GH13 (1): OH134_10880 (GlgB) [UYW99816.1]
CBM50 (1): OH134_07985 [UYX02155.1]